Carotenoid biosynthesis

Organism: Zea mays ver5
Source: Plant Reactome R-ZMY-1119449; GO: carotenoid biosynthetic process (GO:0016117)

Inferred computationally, by protein orthology, from the curated rice pathway; names of forms and residue numbers follow that pathway's proteins.

Part of: Secondary metabolism

Steps, following the curated links (steps without a link are placed after those that make their inputs):

Step 1. Carotene 7,8-desaturase
Inputs: O2 + hydrogen donor + neurosporene
Outputs: hydrogen acceptor + trans-lycopene + H2O
Compartment: plastid stroma
Catalysed by: Zm00001eb302940, 9,9'-di-cis-zeta-carotene desaturase activity (EC 1.3.5.6)
Where:
  trans-lycopene = lycopene
Next: step 2

Step 2. trans-lycopene->gamma-carotene
Inputs: trans-lycopene
Outputs: gamma-carotene
Compartment: plastid stroma
Catalysed by: Zm00001eb234930
Next: step 3

Step 3. gamma-carotene->beta-carotene
Inputs: gamma-carotene
Outputs: beta-carotene
Compartment: plastid stroma
Catalysed by: Zm00001eb234930

Step 4. zeaxanthin+NAD(P)H+H++O2->antheraxanthin+NAD(P)++H2O
Inputs: zeaxanthin + NAD(P)H + O2 + H+
Outputs: antheraxanthin + NAD(P)+ + H2O
Compartment: plastid stroma
Where:
  NAD(P)H = any of NADH, NADPH
  NAD(P)+ = any of NAD+, NADP+
Next: step 5

Step 5. antheraxanthin+NAD(P)H+H++O2->violaxanthin+NAD(P)++H2O
Inputs: antheraxanthin + NAD(P)H + O2 + H+
Outputs: violaxanthin + NAD(P)+ + H2O
Compartment: plastid stroma
Catalysed by: Homologues of zeaxanthin epoxidase (LOC_OS04G37619.1), zeaxanthin epoxidase activity (EC 1.14.15.21)
Where:
  violaxanthin = all-trans-violaxanthin
  Homologues of zeaxanthin epoxidase (LOC_OS04G37619.1) = any of Zm00001eb423570, Zm00001eb081460
Next: step 6

Step 6. violaxanthin+L-ascorbate->antheraxanthin+L-dehydro-ascorbate+H2O
Inputs: violaxanthin + L-ascorbate
Outputs: antheraxanthin + L-dehydro-ascorbate + H2O
Compartment: plastid stroma
Catalysed by: Violaxanthin de-epoxidase [cytosol], violaxanthin de-epoxidase activity (EC 1.23.5.1)
Where:
  Violaxanthin de-epoxidase = any of Zm00001eb361490, Zm00001eb085840
Next: step 5

Step 7. Geranylgeranyl-diphosphate geranylgeranyltransferase
Inputs: 2 geranylgeranyl diphosphate
Outputs: prephytoene diphosphate + PPi
Compartment: plastid stroma
Catalysed by: Zm00001eb271860, 15-cis-phytoene synthase activity
Where:
  geranylgeranyl diphosphate = 2-trans,6-trans,10-trans-geranylgeranyl diphosphate
  prephytoene diphosphate = (1R,2R,3R)-prephytoene diphosphate
Next: step 8

Step 8. prephytoene diphosphate->phytoene+diphosphate
Inputs: prephytoene diphosphate
Outputs: phytoene + PPi
Compartment: plastid stroma
Catalysed by: Zm00001eb271860, 15-cis-phytoene synthase activity
Where:
  phytoene = all-trans-phytoene

Step 9. delta-carotene->alpha-carotene
Inputs: delta-carotene
Outputs: alpha-carotene
Compartment: plastid stroma
Catalysed by: Zm00001eb234930

Genes (7): Zm00001eb081460, Zm00001eb085840, Zm00001eb234930, Zm00001eb271860, Zm00001eb302940, Zm00001eb361490, Zm00001eb423570